Organism: Tolumonas auensis DSM 9187. Proteins placed by automatic annotation (unreviewed entries).

Sub-pathway: CDP-diacylglycerol from sn-glycerol 3-phosphate
Step 2 of 3: 1-acylglycerol-3-phosphate O-acyltransferase (EC 2.3.1.51). Genes: Tola_0464 (C4L9W4)
  a 1-acyl-sn-glycero-3-phosphate + an acyl-CoA = a 1,2-diacyl-sn-glycero-3-phosphate + CoA [RHEA:19709]
Step 3 of 3: phosphatidate cytidylyltransferase (EC 2.7.7.41). Genes: Tola_2106 (C4L859)
  a 1,2-diacyl-sn-glycero-3-phosphate + CTP + H(+) = a CDP-1,2-diacyl-sn-glycerol + diphosphate [RHEA:16229]

Pathway: CDP-diacylglycerol biosynthesis (phospholipid metabolism) in Tolumonas auensis DSM 9187.
